RNA polymerase - Silene latifolia (white campion)
KEGG pathway slaf03020
Organism: Silene latifolia (white campion) (Eukaryotes > Plants > Eudicots > Pink family)
Projected from a reference pathway through KEGG orthologs, so not all of it need apply to this organism.
Only part of this genome's gene assignments is listed here.
Class: Genetic Information Processing > Transcription

Genes
* 141657495: DNA-directed RNA polymerase I subunit RPA1 [K02999; EC 2.7.7.6]
* 141604579: DNA-directed RNA polymerase I subunit RPA12 [K03000]
* 141597008: DNA-directed RNA polymerase I subunit RPA2 [K03002; EC 2.7.7.6]
* 141613788: DNA-directed RNA polymerase I subunit RPA49 [K03005]
* 141592744: DNA-directed RNA polymerase II subunit RPB11 [K03008]
* 141638005: DNA-directed RNA polymerases I, II, and III subunit RPABC4 [K03009]
* 141642984: DNA-directed RNA polymerase II subunit RPB2 [K03010; EC 2.7.7.6]
* 141619518: DNA-directed RNA polymerases I, II, and III subunit RPABC3 [K03016]
* 141653410: DNA-directed RNA polymerase III subunit RPC1 [K03018; EC 2.7.7.6]
* 141653197: DNA-directed RNA polymerase III subunit RPC11 [K03019]
* 141591555: DNA-directed RNA polymerases I and III subunit RPAC2 [K03020]
* 141623754: DNA-directed RNA polymerase III subunit 2-like isoform X1 [K03021; EC 2.7.7.6]
* 141656551: DNA-directed RNA polymerase III subunit RPC8 [K03022]
* 141656632: DNA-directed RNA polymerase III subunit RPC3 [K03023]
* 141646609: DNA-directed RNA polymerase III subunit RPC7 [K03024]
* 141656924: DNA-directed RNA polymerases I and III subunit RPAC1 [K03027]
* rpoA (11541105): DNA-directed RNA polymerase subunit alpha [K03040; EC 2.7.7.6]
* rpoB (11541050): DNA-directed RNA polymerase subunit beta [K03043; EC 2.7.7.6]
* rpoC2 (11541048): DNA-directed RNA polymerase subunit beta' [K03046; EC 2.7.7.6]
* rpoC1 (11541049): DNA-directed RNA polymerase subunit beta' [K03046; EC 2.7.7.6]
* 141610026: DNA-directed RNA polymerase V subunit 1 [K16251; EC 2.7.7.6]
* 141643059: DNA-directed RNA polymerase IV and V subunit 2 [K16252; EC 2.7.7.6]
* 141619129: DNA-directed RNA polymerase III subunit RPC9 [K25304]
